Organism: Mycobacterium asiaticum. Proteins placed by automatic annotation (unreviewed entries).

Sub-pathway: L-histidine from 5-phospho-alpha-D-ribose 1-diphosphate
Step 1 of 9: ATP phosphoribosyltransferase (EC 2.4.2.17). Genes: hisG (A5636_24825, A0A1A3N8V1)
  1-(5-phospho-beta-D-ribosyl)-ATP + diphosphate = 5-phospho-alpha-D-ribose 1-diphosphate + ATP [RHEA:18473]
Step 2 of 9: phosphoribosyl-ATP diphosphatase (EC 3.6.1.31). Genes: hisE (A5636_24820, A0A1A3N4S0)
  1-(5-phospho-beta-D-ribosyl)-ATP + H2O = 1-(5-phospho-beta-D-ribosyl)-5'-AMP + diphosphate + H(+) [RHEA:22828]
Step 3 of 9: phosphoribosyl-AMP cyclohydrolase (EC 3.5.4.19); phosphoribosyl-ATP diphosphatase (EC 3.6.1.31). Genes: hisI (A5636_11030, A0A1A3MSP7)
  1-(5-phospho-beta-D-ribosyl)-5'-AMP + H2O = 1-(5-phospho-beta-D-ribosyl)-5-[(5-phospho-beta-D-ribosylamino)methylideneamino]imidazole-4-carboxamide [RHEA:20049]
  1-(5-phospho-beta-D-ribosyl)-ATP + H2O = 1-(5-phospho-beta-D-ribosyl)-5'-AMP + diphosphate + H(+) [RHEA:22828]
Step 4 of 9: 1-(5-phosphoribosyl)-5-[(5-phosphoribosylamino)methylideneamino]imidazole-4-carboxamide isomerase (EC 5.3.1.16); phosphoribosylanthranilate isomerase (EC 5.3.1.24). Genes: priA (A5636_11015, A0A1A3MRI8)
  1-(5-phospho-beta-D-ribosyl)-5-[(5-phospho-beta-D-ribosylamino)methylideneamino]imidazole-4-carboxamide = 5-[(5-phospho-1-deoxy-D-ribulos-1-ylimino)methylamino]-1-(5-phospho-beta-D-ribosyl)imidazole-4-carboxamide [RHEA:15469]
  N-(5-phospho-beta-D-ribosyl)anthranilate = 1-(2-carboxyphenylamino)-1-deoxy-D-ribulose 5-phosphate [RHEA:21540]
Step 5 of 9: imidazole glycerol-phosphate synthase (EC 4.3.2.10). Genes: hisF (A5636_11025, A0A1A3MTZ5)
  5-[(5-phospho-1-deoxy-D-ribulos-1-ylimino)methylamino]-1-(5-phospho-beta-D-ribosyl)imidazole-4-carboxamide + L-glutamine = D-erythro-1-(imidazol-4-yl)glycerol 3-phosphate + 5-amino-1-(5-phospho-beta-D-ribosyl)imidazole-4-carboxamide + L-glutamate + H(+) [RHEA:24793]
Step 5 of 9: imidazole glycerol-phosphate synthase (EC 4.3.2.10); glutaminase (EC 3.5.1.2). Genes: hisH (A5636_11010, A0A1A3MWK8)
  5-[(5-phospho-1-deoxy-D-ribulos-1-ylimino)methylamino]-1-(5-phospho-beta-D-ribosyl)imidazole-4-carboxamide + L-glutamine = D-erythro-1-(imidazol-4-yl)glycerol 3-phosphate + 5-amino-1-(5-phospho-beta-D-ribosyl)imidazole-4-carboxamide + L-glutamate + H(+) [RHEA:24793]
  L-glutamine + H2O = L-glutamate + NH4(+) [RHEA:15889]
Step 6 of 9: imidazoleglycerol-phosphate dehydratase (EC 4.2.1.19). Genes: hisB (A5636_11005, A0A1A3MSP2)
  D-erythro-1-(imidazol-4-yl)glycerol 3-phosphate = 3-(imidazol-4-yl)-2-oxopropyl phosphate + H2O [RHEA:11040]
Step 7 of 9: histidinol-phosphate transaminase (EC 2.6.1.9). Genes: hisC (A5636_11000, A0A1A3MTZ0)
  L-histidinol phosphate + 2-oxoglutarate = 3-(imidazol-4-yl)-2-oxopropyl phosphate + L-glutamate [RHEA:23744]
Step 8 of 9: histidinol-phosphatase (EC 3.1.3.15). Genes: A5636_08340 (A0A1A3MZ56)
  L-histidinol phosphate + H2O = L-histidinol + phosphate [RHEA:14465]
Step 9 of 9: histidinol dehydrogenase (EC 1.1.1.23). Genes: hisD (A5636_10995, A0A1A3MUR2)
  L-histidinol + 2 NAD(+) + H2O = L-histidine + 2 NADH + 3 H(+) [RHEA:20641]

Pathway: L-histidine biosynthesis (amino-acid biosynthesis) in Mycobacterium asiaticum.
